One subsystem of AGORA2 Roseburia faecis M72, a genome-scale metabolic model of Roseburia faecis M72, version 2.01: 45 reactions and 20 genes.

reaction | equation | compartment | EC | gene rule | PMID
CDP-glycerol polyglycerophosphate glycerophosphotransferase | N-Acetyl-beta-D-mannosaminyl-1,4-N-acetyl-D- glucosaminyldiphosphoundecaprenol + 45 CDPglycerol ⇌ 45 CMP + 45 proton + Prenol-45n teichoic acid | cytosol | - | - | -
D-alanine-polyphosphoribitol ligase | 45 D-alanine + 45 ATP + Prenol-45n teichoic acid → 45 AMP + 45 Water + 45 Diphosphate + Prenol-45n teichoic acid-alanine substituted | cytosol | - | - | -
Teichoic acid D-alanine substituted export | Peptidoglycan polymer (n-1 subunits) + Prenol-45n teichoic acid-alanine substituted ⇌ glycerol teichoic acid (n=45), linked, D-ala substituted + Undecaprenyl phosphate | cytosol | - | unknown gene and (M72_RS09110 or M72_RS01855) | -
UDP-N-acetylglucosamine:undecaprenylphosphate N-acetylglucosamine -1-phosphate transferase | UDP-N-acetyl-alpha-D-glucosamine(2-) + Undecaprenyl phosphate → UMP + Undecaprenyl diphospho N-acetyl-glucosamine | cytosol | 2.7.8.33 | - | -
Minor teichoic acid synthesis (n=30) | Water + 30 UDP-N-acetyl-D-galactosamine(2-) + 30 UDPglucose ⇌ minor teichoic acid (acetylgalactosamine glucose phosphate, n=30) + 30 UDP + 30 UMP | cytosol | - | - | -
phospho-N-acetylmuramoyl-pentapeptide-transferase (gamma-glutamate) | UDP-N-acetylmuramoyl-L-alanyl-gamma-D-glutamyl-L-lysyl-D-alanyl-D-alanine + Undecaprenyl phosphate → Undecaprenyl-diphospho-N-acetylmuramoyl-L-alanyl-gamma-D-glutamyl-L-lysyl-D-alanyl-D-alanine + UMP | cytosol | 2.7.8.13 | M72_RS13450 | -
UDP-N-acetylglucosamine-N-acetylmuramyl-(pentapeptide)pyrophosphoryl-undecaprenol N-acetylglucosamine transferase | Undecaprenyl-diphospho-N-acetylmuramoyl-L-alanyl-gamma-D-glutamyl-L-lysyl-D-alanyl-D-alanine + UDP-N-acetyl-alpha-D-glucosamine(2-) → proton + Undecaprenyl-diphospho-N-acetylmuramoyl-(N-acetylglucosamine)-L-alanyl-gamma-D-glutamyl-L-lysyl-D-alanyl-D-alanine + UDP | cytosol | 2.4.1.227 | M72_RS06145 | -
glutamine synthetase (uaaGgla) | ATP + Ammonium + Undecaprenyl-diphospho-N-acetylmuramoyl-(N-acetylglucosamine)-L-alanyl-gamma-D-glutamyl-L-lysyl-D-alanyl-D-alanine → ADP + proton + hydrogenphosphate + Undecaprenyl-diphospho-N-acetylmuramoyl-(N-acetylglucosamine)-L-alanyl-D-isoglutaminyl-L-lysyl-D-alanyl-D-alanine | cytosol | 6.3.1.2 | M72_RS01410 | -
phospho-N-acetylmuramoyl-pentapeptide-transferase (meso-2,6-diaminopimelate) | Undecaprenyl phosphate + UDP-N-acetylmuramoyl-L-alanyl-D-glutamyl-meso-2,6-diaminopimeloyl-D-alanyl-D-alanine → Undecaprenyl-diphospho-N-acetylmuramoyl-L-alanyl-D-glutamyl-meso-2,6-diaminopimeloyl-D-alanyl-D-alanine + UMP | cytosol | 2.7.8.13 | M72_RS13450 | -
UDP-N-acetylglucosamine-N-acetylmuramyl-(pentapeptide)pyrophosphoryl-undecaprenol N-acetylglucosamine transferase | UDP-N-acetyl-alpha-D-glucosamine(2-) + Undecaprenyl-diphospho-N-acetylmuramoyl-L-alanyl-D-glutamyl-meso-2,6-diaminopimeloyl-D-alanyl-D-alanine → proton + Undecaprenyl-diphospho-N-acetylmuramoyl-(N-acetylglucosamine)-L-ala-D-glu-meso-2,6-diaminopimeloyl-D-ala-D-ala + UDP | cytosol | 2.4.1.227 | M72_RS06145 | -
glutamine synthetase (uaagmda) | ATP + Ammonium + Undecaprenyl-diphospho-N-acetylmuramoyl-(N-acetylglucosamine)-L-ala-D-glu-meso-2,6-diaminopimeloyl-D-ala-D-ala → ADP + proton + hydrogenphosphate + Undecaprenyl-diphospho-N-acetylmuramoyl-(N-acetylglucosamine)-L-alanyl-D-glutaminyl-meso-2,6-diaminopimeloyl-D-alanyl-D-alanine | cytosol | 6.3.1.2 | M72_RS01410 | -
Peptidoglycan subunit synthesis | Peptidoglycan polymer (n-1 subunits) + proton + Undecaprenyl-diphospho-N-acetylmuramoyl-(N-acetylglucosamine)-L-ala-D-glu-meso-2,6-diaminopimeloyl-D-ala-D-ala → Peptidoglycan polymer (n subunits) + Carbon dioxide + Undecaprenyl diphosphate | cytosol | - | M72_RS02020 or M72_RS11635 | -
undecaprenyl-diphosphatase | Water + Undecaprenyl diphosphate → proton + hydrogenphosphate + Undecaprenyl phosphate | cytosol | 3.6.1.27 | M72_RS12730 | -
Teichoic acid glucose substituted export | Peptidoglycan polymer (n-1 subunits) + Prenol-45n teichoic acid-glucose substituted ⇌ glycerol teichoic acid (n=45), linked, glucose substituted + Undecaprenyl phosphate | cytosol | - | unknown gene and (M72_RS09110 or M72_RS01855) | -
Teichoic acid unsubstituted export | Peptidoglycan polymer (n-1 subunits) + Prenol-45n teichoic acid ⇌ glycerol teichoic acid (n=45), linked, unsubstituted + Undecaprenyl phosphate | cytosol | - | unknown gene and (M72_RS09110 or M72_RS01855) | -
Polyglycerol-phosphate alpha-glucosyltransferase | Prenol-45n teichoic acid + 45 UDPglucose ⇌ 45 proton + Prenol-45n teichoic acid-glucose substituted + 45 UDP | cytosol | - | - | -
glucosamine-1-phosphate N-acetyltransferase | Acetyl-CoA + D-Glucosamine 1-phosphate → N-Acetyl-D-glucosamine 1-phosphate + Coenzyme A + proton | cytosol | 2.3.1.157 | unknown gene and M72_RS07485 | -
glutamine synthetase (uaaAgld) | ATP + Ammonium + Undecaprenyl-diphospho-N-acetylmuramoyl-(N-acetylglucosamine)-L-alanyl-D-glutamyl-L-lysyl-D-alanyl-D-alanine → ADP + proton + hydrogenphosphate + Undecaprenyl-diphospho-N-acetylmuramoyl-(N-acetylglucosamine)-L-alanyl-D-glutaminyl-L-lysyl-D-alanyl-D-alanine | cytosol | 6.3.1.2 | M72_RS01410 | -
Hexadecanoyl(palmitoyl)-glycerol-3-phosphate O-acyltransferase | Glycerol 3-phosphate + fa6coa,Iso-C16:0 CoA Isohexadecanoyl-CoA ⇌ 1-hexadecanoyl-sn-glycerol 3-phosphate + Coenzyme A | cytosol | - | M72_RS12520 and M72_RS12640 | -
isoheptadecanoyl-UDP-glucosyltransferase (monoglucosyl) | 1,2-Diisoheptadecanoyl-sn-glycerol + UDPglucose ⇌ proton + Monoglucosyl-1,2 diisoheptadecanoylglycerol + UDP | cytosol | - | - | -
isoheptadecanoyl-UDP-glucosyltransferase (diglucosyl) | Monoglucosyl-1,2 diisoheptadecanoylglycerol + UDPglucose ⇌ Diglucosyl-1,2 diisoheptadecanoylglycerol + proton + UDP | cytosol | - | - | -
isoheptadecanoyl-lipoteichoic acid synthesis (n=24), linked, unsubstituted | 24 CDPglycerol + Diglucosyl-1,2 diisoheptadecanoylglycerol ⇌ 24 CMP + 24 proton + Isoheptadecanoyllipoteichoic acid (n=24), linked, unsubstituted | cytosol | 2.7.8.12 | - | -
Isoheptadecanoyl-lipoteichoic acid synthesis n=24 linked glucose substituted | Isoheptadecanoyllipoteichoic acid (n=24), linked, unsubstituted + 24 UDPglucose ⇌ 24 proton + Isoheptadecanoyllipoteichoic acid (n=24), linked, glucose substituted + 24 UDP | cytosol | - | - | -
Isoheptadecanoyl-lipoteichoic acid synthesis n=24 unlinked D-alanine substituted | 24 D-alanine + 24 ATP + Isoheptadecanoyllipoteichoic acid (n=24), linked, unsubstituted → 24 AMP + 24 Water + Isoheptadecanoyllipoteichoic acid (n=24), linked, D-alanine substituted + 24 Diphosphate | cytosol | - | - | -
isoheptadecanoyl-lipoteichoic acid synthesis (n=24), linked, N-acetylglucosamine substituted | Isoheptadecanoyllipoteichoic acid (n=24), linked, unsubstituted + 24 UDP-N-acetyl-alpha-D-glucosamine(2-) ⇌ 24 proton + Isoheptadecanoyllipoteichoic acid (n=24), linked, N-acetyl-D-glucosamine + 24 UDP | cytosol | 2.7.8.- | - | -
phosphoglucosamine mutase | D-Glucosamine 1-phosphate ⇌ D-Glucosamine 6-phosphate | cytosol | 5.4.2.10 | M72_RS01885 or M72_RS11200 or M72_RS05460 | -
Stearoyl-glycerol-3-phosphate O-acyltransferase | Glycerol 3-phosphate + Stearoyl-CoA (n-C18:0CoA) → 1-octadecanoyl-sn-glycerol 3-phosphate + Coenzyme A | cytosol | - | M72_RS12520 and M72_RS12640 | -
Stearoyl-UDP-glucosyltransferase monoglucosyl | 1,2-Diacyl-sn-glycerol (dioctadecanoyl, n-C18:0) + UDPglucose → proton + Monoglucosyl-1,2 distearoylglycerol + UDP | cytosol | - | - | -
Stearoyl-UDP-glucosyltransferase diglucosyl | Monoglucosyl-1,2 distearoylglycerol + UDPglucose → Diglucosyl-1,2 distearoylglycerol + proton + UDP | cytosol | - | - | -
stearoyl-lipoteichoic acid synthesis (n=24), linked, unsubstituted | 24 CDPglycerol + Diglucosyl-1,2 distearoylglycerol ⇌ 24 CMP + 24 proton + Stearoyllipoteichoic acid (n=24), linked, unsubstituted | cytosol | 2.7.8.12 | - | -
Stearoyl-lipoteichoic acsd synthesis n=24 linked glucose substituted | Stearoyllipoteichoic acid (n=24), linked, unsubstituted + 24 UDPglucose ⇌ 24 proton + Stearoyllipoteichoic acid (n=24), linked, glucose substituted + 24 UDP | cytosol | - | - | -
Stearoyl-lipoteichoic acid synthesis n=24 unlinked D-alanine substituted | 24 D-alanine + 24 ATP + Stearoyllipoteichoic acid (n=24), linked, unsubstituted → 24 AMP + 24 Water + 24 Diphosphate + Stearoyllipoteichoic acid (n=24), linked, D-alanine substituted | cytosol | - | - | -
stearoyl-lipoteichoic acid synthesis (n=24), linked, N-acetylglucosamine substituted | Stearoyllipoteichoic acid (n=24), linked, unsubstituted + 24 UDP-N-acetyl-alpha-D-glucosamine(2-) ⇌ 24 proton + Stearoyllipoteichoic acid (n=24), linked, N-acetyl-D-glucosamine + 24 UDP | cytosol | 2.7.8.- | - | -
Tetradecanoyl-CoA(myristoyl)-glycerol-3-phosphate O-acyltransferase | Glycerol 3-phosphate + Tetradecanoyl-CoA (n-C14:0CoA) ⇌ 1-tetradecanoyl-sn-glycerol 3-phosphate + Coenzyme A | cytosol | - | M72_RS12640 and M72_RS12520 | -
DTDP-4-Dehydrorhamnose 3, 5-Epimerase | dTDP-4-dehydro-6-deoxy-alpha-D-glucose(2-) → dTDP-4-dehydro-6-deoxy-L-mannose(2-) | cytosol | 5.1.3.13 | M72_RS03175 | -
anteisoheptadecanoyl-lipoteichoic acid synthesis (n=24), linked, unsubstituted | 24 CDPglycerol + Diglucosyl-1,2 dianteisoheptadecanoylglycerol ⇌ Anteisoheptadecanoyllipoteichoic acid (n=24), linked, unsubstituted + 24 CMP + 24 proton | cytosol | 2.7.8.12 | - | -
Anteisoheptadecanoyl-lipoteichoic acid synthesis n=24 linked glucose substituted | Anteisoheptadecanoyllipoteichoic acid (n=24), linked, unsubstituted + 24 UDPglucose ⇌ Anteisoheptadecanoyllipoteichoic acid (n=24), linked, glucose substituted + 24 proton + 24 UDP | cytosol | - | - | -
Anteisoheptadecanoyl-lipoteichoic acid synthesis n=24 unlinked D-alanine substituted | Anteisoheptadecanoyllipoteichoic acid (n=24), linked, unsubstituted + 24 D-alanine + 24 ATP → Anteisoheptadecanoyllipoteichoic acid (n=24), linked, D-alanine substituted + 24 AMP + 24 Water + 24 Diphosphate | cytosol | - | - | -
anteisoheptadecanoyl-lipoteichoic acid synthesis (n=24), linked, N-acetylglucosamine substituted | Anteisoheptadecanoyllipoteichoic acid (n=24), linked, unsubstituted + 24 UDP-N-acetyl-alpha-D-glucosamine(2-) ⇌ Anteisoheptadecanoyllipoteichoic acid (n=24), linked, N-acetyl-D-glucosamine + 24 proton + 24 UDP | cytosol | 2.7.8.- | - | -
UDP-N-acetylenolpyruvoylglucosamine reductase | proton + Nicotinamide adenine dinucleotide phosphate - reduced + UDP-N-acetyl-3-O-(1-carboxyvinyl)-D-glucosamine → Nicotinamide adenine dinucleotide phosphate + UDP-N-acetylmuramate | cytosol | 1.1.1.158 | M72_RS02055 | -
UDP-N-acetylmuramoyl-L-alanine synthetase | L-alanine + ATP + UDP-N-acetylmuramate → ADP + proton + hydrogenphosphate + UDP-N-acetylmuramoyl-L-alanine | cytosol | 6.3.2.8 | M72_RS15355 | -
UDP-N-acetylmuramoyl-L-alanyl-D-glutamate synthetase | ATP + D-Glutamate + UDP-N-acetylmuramoyl-L-alanine → ADP + proton + hydrogenphosphate + UDP-N-acetylmuramoyl-L-alanyl-D-glutamate | cytosol | 6.3.2.9 | M72_RS13075 | -
UDP-N-acetylmuramoyl-L-alanyl-D-glutamyl-meso-2,6-diaminopimelate synthetase | meso-2,6-Diaminoheptanedioate + ATP + UDP-N-acetylmuramoyl-L-alanyl-D-glutamate → ADP + proton + hydrogenphosphate + UDP-N-acetylmuramoyl-L-alanyl-D-gamma-glutamyl-meso-2,6-diaminopimelate | cytosol | 6.3.2.13 | M72_RS12860 | -
UDP-N-acetylmuramoyl-L-alanyl-D-glutamyl-meso-2,6-diaminopimeloyl-D-alanyl-D-alanine synthetase | D-Alanyl-D-alanine + ATP + UDP-N-acetylmuramoyl-L-alanyl-D-gamma-glutamyl-meso-2,6-diaminopimelate → ADP + proton + hydrogenphosphate + UDP-N-acetylmuramoyl-L-alanyl-D-glutamyl-meso-2,6-diaminopimeloyl-D-alanyl-D-alanine | cytosol | 6.3.2.15 | - | -
Undecaprenyl diphosphate synthase | Farnesyl diphosphate + 8 Isopentenyl diphosphate → 8 Diphosphate + Undecaprenyl diphosphate | cytosol | 2.5.1.31 | M72_RS08560 | -

Subsystem: Cell wall biosynthesis